Galactose metabolism in Kordiimonas lacus

Class: Carbohydrate metabolism. Proteins placed by automatic annotation (unreviewed entries).

Member: UDP-glucose 4-epimerase (EC 5.1.3.2). Genes: SAMN04488071_0936 (A0A1G6W1L8), SAMN04488071_3661 (A0A1G7F853)
  UDP-alpha-D-glucose = UDP-alpha-D-galactose [RHEA:22168]
